DTTP biosynthesis in Sinorhizobium saheli

Class: Pyrimidine metabolism. Proteins placed by automatic annotation (unreviewed entries).

Member: thymidylate synthase (EC 2.1.1.45). Genes: thyA (ATB98_23100, A0A178XG51)
  dUMP + (6R)-5,10-methylene-5,6,7,8-tetrahydrofolate = 7,8-dihydrofolate + dTMP [RHEA:12104]
